One subsystem of EMBL GEMs Lysobacter antibioticus ATCC 29479, a genome-scale metabolic model of Lysobacter antibioticus ATCC 29479: 20 reactions and 23 genes.
The model file names no subsystems; reactions are grouped by the subsystem or pathway that their identifiers have in BiGG, VMH, KEGG or MetaCyc, so a group may be only a fragment of its pathway.

- D-Erythrose 4-phosphate + H2O + Phosphoenolpyruvate -> 2-Dehydro-3-deoxy-D-arabino-heptonate 7-phosphate + Phosphate in the cytosol. 3-deoxy-D-arabino-heptulosonate 7-phosphate synthetase (EC 2.5.1.54), encoded by WP_031373809.1 or WP_057918507.1.
- 2-Dehydro-3-deoxy-D-arabino-heptonate 7-phosphate -> 3-Dehydroquinate + Phosphate in the cytosol. 3-dehydroquinate synthase (EC 4.2.3.4), encoded by WP_057970763.1.
- 3-Dehydroquinate -> 3-Dehydroshikimate + H2O in the cytosol. 3-dehydroquinate dehydratase, irreversible (EC 4.2.1.10), encoded by WP_057971474.1.
- 3-Dehydroshikimate + H+ + NADPH <-> NADP+ + Shikimate in the cytosol. Shikimate dehydrogenase (EC 1.1.1.282), encoded by WP_057916215.1.
- ATP + Shikimate -> ADP + H+ + Shikimate 5-phosphate in the cytosol. Shikimate kinase (EC 2.7.1.71), encoded by WP_057917223.1.
- Phosphoenolpyruvate + Shikimate 5-phosphate <-> 5-O-(1-Carboxyvinyl)-3-phosphoshikimate + Phosphate in the cytosol. 3-phosphoshikimate 1-carboxyvinyltransferase (EC 2.5.1.19), encoded by WP_057972962.1.
- 5-O-(1-Carboxyvinyl)-3-phosphoshikimate -> Chorismate + Phosphate in the cytosol. Chorismate synthase (EC 4.2.3.5), encoded by WP_057970489.1.
- Chorismate + L-Glutamine -> Anthranilate + L-Glutamate + H+ + Pyruvate in the cytosol. Anthranilate synthase (EC 4.1.3.27), encoded by WP_057970453.1 or (WP_057916843.1 and WP_057971424.1).
- Anthranilate + 5-Phospho-alpha-D-ribose 1-diphosphate -> Diphosphate + N-(5-Phospho-D-ribosyl)anthranilate in the cytosol. Anthranilate phosphoribosyltransferase (EC 2.4.2.18), encoded by WP_057916844.1.
- N-(5-Phospho-D-ribosyl)anthranilate -> 1-(2-Carboxyphenylamino)-1-deoxy-D-ribulose 5-phosphate in the cytosol. Phosphoribosylanthranilate isomerase (irreversible) (EC 5.3.1.24), encoded by WP_031370892.1.
- 1-(2-Carboxyphenylamino)-1-deoxy-D-ribulose 5-phosphate + H+ -> C'-(3-Indolyl)-glycerol 3-phosphate + CO2 + H2O in the cytosol. Indole-3-glycerol-phosphate synthase (EC 4.1.1.48), encoded by WP_057916846.1.
- C'-(3-Indolyl)-glycerol 3-phosphate + L-Serine -> Glyceraldehyde 3-phosphate + H2O + L-Tryptophan in the cytosol. Tryptophan synthase (indoleglycerol phosphate) (EC 4.2.1.20), encoded by WP_057918258.1 and WP_057970492.1.
- C'-(3-Indolyl)-glycerol 3-phosphate -> Glyceraldehyde 3-phosphate + Indole in the cytosol. Tryptophan synthase (indoleglycerol phosphate) (EC 4.2.1.20), encoded by WP_057918258.1.
- Indole + L-Serine -> H2O + L-Tryptophan in the cytosol. Tryptophan synthase (indole) (EC 4.2.1.20), encoded by WP_057970492.1.
- 2-Oxoglutarate + L-Phenylalanine <-> L-Glutamate + Phenylpyruvate in the cytosol. Phenylalanine transaminase (EC 2.6.1.9), encoded by WP_057917811.1 or WP_057971578.1 or WP_057972061.1 or WP_057973010.1 or WP_082638933.1.
- 2-Oxoglutarate + L-Tyrosine <-> 3-(4-Hydroxyphenyl)pyruvate + L-Glutamate in the cytosol. Tyrosine transaminase (EC 2.6.1.1, 2.6.1.5, 2.6.1.57), encoded by WP_057917811.1 or WP_057971578.1 or WP_057972061.1 or WP_082638933.1.
- Chorismate -> Prephenate in the cytosol. Chorismate mutase (EC 5.4.99.5), encoded by WP_057971757.1 or WP_057972963.1.
- NAD+ + Prephenate -> 3-(4-Hydroxyphenyl)pyruvate + CO2 + NADH in the cytosol. Prephenate dehydrogenase (EC 1.3.1.12), encoded by WP_057972962.1.
- H+ + Prephenate -> CO2 + H2O + Phenylpyruvate in the cytosol. Prephenate dehydratase (EC 4.2.1.91), encoded by WP_057972963.1.
- H+ + Indolepyruvate <-> CO2 + Indole 3 acetaldehyde in the cytosol. Indole 3 pyruvate decarboxylase (EC 4.1.1.74), no gene assigned.

Genes: WP_057916844.1, WP_057970453.1, WP_057916843.1, WP_057971424.1, WP_057971757.1, WP_057972963.1, WP_057970489.1, WP_031373809.1, WP_057918507.1, WP_057970763.1, WP_057971474.1, WP_057916846.1, WP_057917811.1, WP_057971578.1, WP_057972061.1, WP_057973010.1, WP_082638933.1, WP_057972962.1, WP_031370892.1, WP_057916215.1, WP_057917223.1, WP_057918258.1, WP_057970492.1

Subsystem: Tyrosine, Tryptophan, and Phenylalanine Metabolism